EMBL GEMs Lutimaribacter saemankumensis DSM 28010: Valine, leucine, and isoleucine metabolism
Organism: Lutimaribacter saemankumensis DSM 28010
19 reactions and 22 genes.
The model file names no subsystems; reactions are grouped by the subsystem or pathway that their identifiers have in BiGG, VMH, KEGG or MetaCyc, so a group may be only a fragment of its pathway.

1. 3-hydroxyisobutyryl-CoA hydrolase (3HBCOAHL), EC 3.1.2.4
   H2O + (S)-3-Hydroxyisobutyryl-CoA -> CoA + H+ + 3-Hydroxy-2-methylpropanoate  (cytosol)
   Genes: WP_090026865.1

2. 3-hydroxyisobutyrate dehydrogenase (HIBDkt), EC 1.1.1.35
   NAD+ + 3-Hydroxy-2-methylpropanoate -> H+ + NADH + (S)-Methylmalonate semialdehyde  (cytosol)
   Genes: WP_090025595.1

3. Acetolactate synthase (ACLS), EC 2.2.1.6
   H+ + 2 Pyruvate -> (S)-2-Acetolactate + CO2  (cytosol)
   Genes: WP_090027485.1 or (WP_090030068.1 and WP_090030070.1)

4. Ketol-acid reductoisomerase (2,3-dihydroxy-3-methylbutanoate) (KARA1), EC 1.1.1.86
   (R)-2,3-Dihydroxy-3-methylbutanoate + NADP+ <-> (S)-2-Acetolactate + H+ + NADPH  (cytosol)
   Genes: WP_090028288.1

5. Acyl CoA dehydrogenase  isobutyryl CoA (ACOADH2), EC 1.3.99.2
   O2 + 2 Isobutyryl-CoA -> 2 H2O + 2 2-Methylprop-2-enoyl-CoA  (cytosol)
   Genes: WP_090025600.1

6. Dihydroxy-acid dehydratase (2,3-dihydroxy-3-methylbutanoate) (DHAD1), EC 4.2.1.9
   (R)-2,3-Dihydroxy-3-methylbutanoate -> 3-Methyl-2-oxobutanoate + H2O  (cytosol)
   Genes: WP_090028930.1

7. 2-isopropylmalate synthase (IPPS), EC 2.3.3.13
   3-Methyl-2-oxobutanoate + Acetyl-CoA + H2O -> 3-Carboxy-3-hydroxy-4-methylpentanoate + CoA + H+  (cytosol)
   Genes: WP_090026196.1 or WP_090027238.1

8. 2-isopropylmalate hydratase (IPPMIb), EC 4.2.1.33
   2-Isopropylmaleate + H2O <-> 3-Carboxy-3-hydroxy-4-methylpentanoate  (cytosol)
   Genes: WP_090028015.1 or (WP_090027175.1 and WP_090028015.1) or (WP_090028014.1 and WP_090028015.1)

9. Valine transaminase (VALTA), EC 2.6.1.6
   2-Oxoglutarate + L-Valine <-> 3-Methyl-2-oxobutanoate + L-Glutamate  (cytosol)
   Genes: WP_090027297.1 or WP_090028886.1 or WP_090029216.1

10. Isoleucine transaminase (ILETA), EC 2.6.1.42
   2-Oxoglutarate + L-Isoleucine <-> (S)-3-Methyl-2-oxopentanoate + L-Glutamate  (cytosol)
   Genes: WP_090027297.1 or WP_090029216.1

11. Leucine transaminase (LEUTA), EC 2.6.1.67
   2-Oxoglutarate + L-Leucine <-> 4-Methyl-2-oxopentanoate + L-Glutamate  (cytosol)
   Genes: WP_090027297.1 or WP_090028886.1 or WP_090029216.1

12. Leucine transaminase (irreversible) (LEUTAi), EC 2.6.1.67
   4-Methyl-2-oxopentanoate + L-Glutamate -> 2-Oxoglutarate + L-Leucine  (cytosol)
   Genes: WP_090027297.1 or WP_090029216.1 or WP_090029405.1

13. 3-isopropylmalate dehydrogenase (IPMD), EC 1.1.1.85
   3-Carboxy-2-hydroxy-4-methylpentanoate + NAD+ -> 3-Carboxy-4-methyl-2-oxopentanoate + H+ + NADH  (cytosol)
   Genes: WP_090028011.1

14. 2-Oxo-4-methyl-3-carboxypentanoate decarboxylation (OMCDC), EC 1.1.1.85
   3-Carboxy-4-methyl-2-oxopentanoate + H+ -> 4-Methyl-2-oxopentanoate + CO2  (cytosol)
   Genes: none (spontaneous)

15. 3-isopropylmalate dehydratase (IPPMIa), EC 4.2.1.33
   3-Carboxy-2-hydroxy-4-methylpentanoate <-> 2-Isopropylmaleate + H2O  (cytosol)
   Genes: WP_090028015.1 or (WP_090027175.1 and WP_090028015.1) or (WP_090028014.1 and WP_090028015.1)

16. L-threonine deaminase (THRD_L), EC 4.3.1.19
   L-Threonine -> 2-Oxobutanoate + Ammonium  (cytosol)
   Genes: WP_090028109.1 or WP_090028885.1 or WP_090029330.1 or WP_090029436.1

17. 2-aceto-2-hydroxybutanoate synthase (ACHBS), EC 2.2.1.6
   2-Oxobutanoate + H+ + Pyruvate -> (S)-2-Aceto-2-hydroxybutanoate + CO2  (cytosol)
   Genes: WP_090030068.1 and WP_090030070.1

18. Ketol-acid reductoisomerase (2-Acetolactate) (KARA2), EC 1.1.1.86
   (S)-2-Aceto-2-hydroxybutanoate + H+ + NADPH <-> (R)-2,3-Dihydroxy-3-methylpentanoate + NADP+  (cytosol)
   Genes: WP_090028288.1

19. Dihydroxy-acid dehydratase (2,3-dihydroxy-3-methylpentanoate) (DHAD2), EC 4.2.1.9
   (R)-2,3-Dihydroxy-3-methylpentanoate -> (S)-3-Methyl-2-oxopentanoate + H2O  (cytosol)
   Genes: WP_090028930.1

Genes: WP_090026865.1, WP_090030068.1, WP_090030070.1, WP_090027485.1, WP_090025600.1, WP_090028930.1, WP_090025595.1, WP_090027297.1, WP_090029216.1, WP_090028011.1, WP_090028015.1, WP_090027175.1, WP_090028014.1, WP_090026196.1, WP_090027238.1, WP_090028288.1, WP_090028886.1, WP_090029405.1, WP_090028109.1, WP_090028885.1, WP_090029330.1, WP_090029436.1